Biotin biosynthesis in Tanticharoenia sakaeratensis NBRC 103193

Class: Cofactor biosynthesis. Proteins placed by automatic annotation (unreviewed entries).

Sub-pathway: biotin from 7,8-diaminononanoate
Step 2 of 2: biotin synthase (EC 2.8.1.6). Genes: bioB (Tasa_010_297, A0A0D6MJY4)
  (4R,5S)-dethiobiotin + (sulfur carrier)-SH + 2 reduced [2Fe-2S]-[ferredoxin] + 2 S-adenosyl-L-methionine = (sulfur carrier)-H + biotin + 2 5'-deoxyadenosine + 2 L-methionine + 2 oxidized [2Fe-2S]-[ferredoxin] [RHEA:22060]
